Organism: Ignavibacterium album JCM 16511. Proteins placed by automatic annotation (unreviewed entries).

Sub-pathway: CoA from (R)-pantothenate
Step 1 of 5: pantothenate kinase (EC 2.7.1.33). Genes: coaX (IALB_0060, I0AFL7)
  (R)-pantothenate + ATP = (R)-4'-phosphopantothenate + ADP + H(+) [RHEA:16373]
Step 3 of 5: phosphopantothenoylcysteine decarboxylase (EC 4.1.1.36); phosphopantothenate--cysteine ligase (CTP) (EC 6.3.2.5). Genes: dfp (IALB_0061, I0AFL8)
  N-[(R)-4-phosphopantothenoyl]-L-cysteine + H(+) = (R)-4'-phosphopantetheine + CO2 [RHEA:16793]
  (R)-4'-phosphopantothenate + L-cysteine + CTP = N-[(R)-4-phosphopantothenoyl]-L-cysteine + CMP + diphosphate + H(+) [RHEA:19397]
Step 4 of 5: pantetheine-phosphate adenylyltransferase (EC 2.7.7.3). Genes: coaD (IALB_1081, I0AII5)
  (R)-4'-phosphopantetheine + ATP + H(+) = 3'-dephospho-CoA + diphosphate [RHEA:19801]
Step 5 of 5: dephospho-CoA kinase (EC 2.7.1.24). Genes: coaE (IALB_1444, I0AJJ7)
  3'-dephospho-CoA + ATP = ADP + CoA + H(+) [RHEA:18245]

Pathway: coenzyme A biosynthesis (cofactor biosynthesis) in Ignavibacterium album JCM 16511.
